One subsystem of Aeromonas_bestiarum_S24_bc24_testmultiplegenomes (TheMEMOLab/SalmonMicrobialGenomeAtlas_SMGA), a genome-scale metabolic model of Aeromonas bestiarum: 20 reactions and 17 genes.

- 5-Deoxyadenosine + Water => 5-deoxyribose + Adenine in the cytosol. 5-deoxyadenosine nuclosidase, no gene assigned.
- N-acetyl-L-glutamate(2-) + ATP => N-acetyl-L-gamma-glutamyl phosphate(3-) + ADP in the cytosol. acetylglutamate kinase (EC 2.7.2.8), encoded by Aeromonas_bestiarum_S24_bc24__testmultiplegenomes.RAST.CDS.80.
- L-arginine + Water => L-citrulline + Ammonium in the cytosol. Arginine deiminase, encoded by Aeromonas_bestiarum_S24_bc24__testmultiplegenomes.RAST.CDS.855.
- L-arginine + proton => agmatinium(2+) + Carbon dioxide in the cytosol. arginine decarboxylase (EC 4.1.1.19), encoded by Aeromonas_bestiarum_S24_bc24__testmultiplegenomes.RAST.CDS.3450.
- L-arginine + Succinyl-CoA => Coenzyme A + proton + N2-Succinyl-L-arginine in the cytosol. Arginine succinyltransferase (EC 2.3.1.109), encoded by Aeromonas_bestiarum_S24_bc24__testmultiplegenomes.RAST.CDS.1814.
- 2 Water + 2 proton + N2-Succinyl-L-arginine => Carbon dioxide + 2 Ammonium + N2-Succinyl-L-ornithine in the cytosol. Succinylarginine dihydrolase (EC 3.5.3.23), encoded by Aeromonas_bestiarum_S24_bc24__testmultiplegenomes.RAST.CDS.1887.
- 2-Oxoglutarate + N2-Succinyl-L-ornithine => L-glutamate + N2-Succinyl-L-glutamate 5-semialdehyde in the cytosol. Succinylornithine transaminase (EC 2.6.1.81), encoded by Aeromonas_bestiarum_S24_bc24__testmultiplegenomes.RAST.CDS.1813.
- ATP + L-glutamate => ADP + L-Glutamate 5-phosphate in the cytosol. glutamate 5-kinase (EC 2.7.2.11), encoded by Aeromonas_bestiarum_S24_bc24__testmultiplegenomes.RAST.CDS.1573.
- L-Glutamate 5-phosphate + proton + Nicotinamide adenine dinucleotide phosphate - reduced <=> L-Glutamate 5-semialdehyde + Nicotinamide adenine dinucleotide phosphate + hydrogenphosphate in the cytosol. Glutamate-5-semialdehyde dehydrogenase, reversible, encoded by Aeromonas_bestiarum_S24_bc24__testmultiplegenomes.RAST.CDS.1574.
- Water + Nicotinamide adenine dinucleotide + N2-Succinyl-L-glutamate 5-semialdehyde => 2 proton + Nicotinamide adenine dinucleotide - reduced + N2-Succinyl-L-glutamate in the cytosol. Succinylglutamic semialdehyde dehydrogenase (EC 1.2.1.71), encoded by Aeromonas_bestiarum_S24_bc24__testmultiplegenomes.RAST.CDS.1815.
- Water + N2-Succinyl-L-glutamate => L-glutamate + Succinate in the cytosol. Succinylglutamate desuccinylase (EC 3.5.1.96), encoded by Aeromonas_bestiarum_S24_bc24__testmultiplegenomes.RAST.CDS.2124.
- ATP + Carbon dioxide + Ammonium <=> ADP + Carbamoyl phosphate + 2 proton in the cytosol. Carbamate kinase (EC 2.7.2.2), encoded by Aeromonas_bestiarum_S24_bc24__testmultiplegenomes.RAST.CDS.856.
- creatinine + Water + proton <=> N-Methylhydantoin + Ammonium in the cytosol. Creatinine iminohydrolase, encoded by Aeromonas_bestiarum_S24_bc24__testmultiplegenomes.RAST.CDS.665.
- 4-hydroxy-2-oxoglutarate(2-) <=> glyoxylate + Pyruvate in the cytosol. 2-dehydro-3-deoxy-phosphogluconate aldolase (EC 4.1.3.16, 4.1.3.42), encoded by Aeromonas_bestiarum_S24_bc24__testmultiplegenomes.RAST.CDS.411 and Aeromonas_bestiarum_S24_bc24__testmultiplegenomes.RAST.CDS.411.
- 5-Methylthioadenosine + Water => 5-Methylthio-D-ribose + Adenine in the cytosol. methylthioadenosine nucleosidase (EC 3.2.2.16, 3.2.2.9), encoded by Aeromonas_bestiarum_S24_bc24__testmultiplegenomes.RAST.CDS.3328 and Aeromonas_bestiarum_S24_bc24__testmultiplegenomes.RAST.CDS.3328.
- Nicotinamide adenine dinucleotide phosphate + L-proline <=> 1-Pyrroline-5-carboxylate + 2 proton + Nicotinamide adenine dinucleotide phosphate - reduced in the cytosol. L-ProlineNADP+ 5-oxidoreductase, encoded by Aeromonas_bestiarum_S24_bc24__testmultiplegenomes.RAST.CDS.1317.
- Nicotinamide adenine dinucleotide + L-proline => 1-Pyrroline-5-carboxylate + 2 proton + Nicotinamide adenine dinucleotide - reduced in the cytosol. L-ProlineNAD+ 5-Oxidoreductase (EC 1.5.1.2, 1.5.99.8), encoded by Aeromonas_bestiarum_S24_bc24__testmultiplegenomes.RAST.CDS.1317.
- Flavin adenine dinucleotide oxidized + L-proline => 1-Pyrroline-5-carboxylate + Flavin adenine dinucleotide reduced + proton in the cytosol. Proline Dehydrogenase (EC 1.5.-.-, 1.5.99.8), encoded by Aeromonas_bestiarum_S24_bc24__testmultiplegenomes.RAST.CDS.4411.
- Acetyl-CoA + Spermidine => N(1)-acetylspermidinium(2+) + Coenzyme A + proton in the cytosol. Spermidine acetyltransferase (EC 2.3.1.57), encoded by Aeromonas_bestiarum_S24_bc24__testmultiplegenomes.RAST.CDS.2344.
- Acetyl-CoA + Spermidine => Coenzyme A + proton + N(8)-acetylspermidinium(2+) in the cytosol. Spermidine acetyltransferase (N8) (EC 2.3.1.57, 2.6.1.29), encoded by Aeromonas_bestiarum_S24_bc24__testmultiplegenomes.RAST.CDS.2344.

Subsystem: Arginine and proline metabolism